Folate biosynthesis in Psychrobacter urativorans R10 10B
Subsystem of EMBL GEMs Psychrobacter urativorans R10 10B, a genome-scale metabolic model of Psychrobacter urativorans R10 10B. It holds 3 reactions and 2 genes.
The model file names no subsystems; reactions are grouped by the subsystem or pathway that their identifiers have in BiGG, VMH, KEGG or MetaCyc, so a group may be only a fragment of its pathway.

1. Dihydroneopterin aldolase (DHNPA_1)
   Dihydroneopterin => Glycolaldehyde + 2 Amino 4 hydroxy 6 hydroxymethyl 7 8 dihydropteridine  (cytosol)

2. Dihydropteroate synthase (DHPS)
   4-Aminobenzoate + 2 Amino 4 hydroxy 6 hydroxymethyl 7 8 dihydropteridine => Dihydropteroate + H2O  (cytosol)
   Genes: WP_062533733.1

3. PABB, EC 2.6.1.85
   Chorismate + Ammonium => 4-amino-4-deoxychorismate + H2O  (cytosol)
   Genes: WP_062533895.1